AGORA2 Enterococcus faecium ERR2221309: Arginine and proline metabolism
Organism: Enterococcus faecium ERR2221309
11 reactions and 12 genes.

1. 5-deoxyadenosine nuclosidase (5DOAN)
   5-Deoxyadenosine + Water -> 5-deoxyribose + Adenine  (cytosol)

2. Arginine deiminase (ARGDA), EC 3.5.3.6
   L-arginine + Water -> L-citrulline + Ammonium  (cytosol)
   Genes: ERR2221309.contigs.RAST.CDS.2229

3. Carbamate kinase (CBMKr), EC 2.7.2.2
   ATP + Carbon dioxide + Ammonium <-> ADP + Carbamoyl phosphate + 2 proton  (cytosol)
   Genes: ERR2221309.contigs.RAST.CDS.2227

4. L-Erythro-4-Hydroxyglutamate:2-Oxoglutarate Aminotransferase (EHGLAT), EC 2.6.1.1
   2-Oxoglutarate + erythro-4-hydroxy-L-glutamate(1-) -> 4-hydroxy-2-oxoglutarate(2-) + L-glutamate  (cytosol)
   Genes: ERR2221309.contigs.RAST.CDS.2677 or ERR2221309.contigs.RAST.CDS.2125 or ERR2221309.contigs.RAST.CDS.1723

5. 2-dehydro-3-deoxy-phosphogluconate aldolase (DDPGA), EC 4.1.2.14
   4-hydroxy-2-oxoglutarate(2-) <-> glyoxylate + Pyruvate  (cytosol)
   Genes: ERR2221309.contigs.RAST.CDS.2266 and (ERR2221309.contigs.RAST.CDS.2266 or ERR2221309.contigs.RAST.CDS.840)

6. glutamate 5-kinase (GLU5K), EC 2.7.2.11
   ATP + L-glutamate -> ADP + L-Glutamate 5-phosphate  (cytosol)
   Genes: ERR2221309.contigs.RAST.CDS.2551

7. Glutamate-5-semialdehyde dehydrogenase, reversible (G5SDr), EC 1.2.1.41
   L-Glutamate 5-phosphate + proton + Nicotinamide adenine dinucleotide phosphate - reduced <-> L-Glutamate 5-semialdehyde + Nicotinamide adenine dinucleotide phosphate + hydrogenphosphate  (cytosol)
   Genes: ERR2221309.contigs.RAST.CDS.2552

8. methylthioadenosine nucleosidase (MTAN), EC 3.2.2.16
   5-Methylthioadenosine + Water -> 5-Methylthio-D-ribose + Adenine  (cytosol)
   Genes: ERR2221309.contigs.RAST.CDS.2664 and ERR2221309.contigs.RAST.CDS.2664

9. ornithine cyclodeaminase (ORNCD), EC 4.3.1.12
   Ornithine -> Ammonium + L-proline  (cytosol)
   Genes: ERR2221309.contigs.RAST.CDS.2126

10. L-ProlineNADP+ 5-oxidoreductase (P5CRyr), EC 1.5.1.2
   Nicotinamide adenine dinucleotide phosphate + L-proline <-> 1-Pyrroline-5-carboxylate + 2 proton + Nicotinamide adenine dinucleotide phosphate - reduced  (cytosol)
   Genes: ERR2221309.contigs.RAST.CDS.2530

11. L-ProlineNAD+ 5-Oxidoreductase (PRO1x), EC 1.5.1.2, 1.5.99.8
   Nicotinamide adenine dinucleotide + L-proline -> 1-Pyrroline-5-carboxylate + 2 proton + Nicotinamide adenine dinucleotide - reduced  (cytosol)
   Genes: ERR2221309.contigs.RAST.CDS.2530

Genes: ERR2221309.contigs.RAST.CDS.2229, ERR2221309.contigs.RAST.CDS.2227, ERR2221309.contigs.RAST.CDS.2266, ERR2221309.contigs.RAST.CDS.840, ERR2221309.contigs.RAST.CDS.2677, ERR2221309.contigs.RAST.CDS.2125, ERR2221309.contigs.RAST.CDS.1723, ERR2221309.contigs.RAST.CDS.2552, ERR2221309.contigs.RAST.CDS.2551, ERR2221309.contigs.RAST.CDS.2664, ERR2221309.contigs.RAST.CDS.2126, ERR2221309.contigs.RAST.CDS.2530